Pathway: Oxidative phosphorylation - Mycolicibacterium aurum
KEGG pathway mauu00190
Organism: Mycolicibacterium aurum (Prokaryotes > Bacteria > Actinomycetota > Mycolicibacterium)
Projected from a reference pathway through KEGG orthologs, so not all of it need apply to this organism.
Class: Metabolism > Energy metabolism

[Reactions]
* Succinate + Quinone => Fumarate + Hydroquinone. Quinone + Succinate <=> Hydroquinone + Fumarate (R02164, EC 1.3.5.1). Catalysed by succinate dehydrogenase flavoprotein subunit: sdhA_1 (NCTC10437_00285), sdhA_2 (NCTC10437_01298); succinate dehydrogenase iron-sulfur subunit: frdB (NCTC10437_00284), sdhB (NCTC10437_01297); succinate dehydrogenase cytochrome b subunit: NCTC10437_01300; succinate dehydrogenase membrane anchor subunit: NCTC10437_01299.
* Ubiquinone + NADH + H+ => Ubiquinol + NAD+. Ubiquinone + NADH + H+ + 4 H+ <=> Ubiquinol + NAD+ + 4 H+ (R11945, EC 7.1.1.2). Catalysed by NADH-quinone oxidoreductase subunit A: ndhC (NCTC10437_01693); NADH-quinone oxidoreductase subunit B: nqo6 (NCTC10437_01692); NADH-quinone oxidoreductase subunit C: nqo5 (NCTC10437_01691); NADH-quinone oxidoreductase subunit D: nqo4 (NCTC10437_01690); NADH-quinone oxidoreductase subunit E: nuoE (NCTC10437_01689); NADH-quinone oxidoreductase subunit F: nqo1_1 (NCTC10437_01688); NADH-quinone oxidoreductase subunit G: nqo3 (NCTC10437_01687); NADH-quinone oxidoreductase subunit H: nuoH (NCTC10437_01686); NADH-quinone oxidoreductase subunit I: nqo9 (NCTC10437_01685); NADH-quinone oxidoreductase subunit J: nuoJ (NCTC10437_01684); NADH-quinone oxidoreductase subunit K: nuoK (NCTC10437_01683); NADH-quinone oxidoreductase subunit L: nuoL_1 (NCTC10437_01682); NADH-quinone oxidoreductase subunit M: nuoM (NCTC10437_01681); NADH-quinone oxidoreductase subunit N: nuoN (NCTC10437_01680).

[Other genes on the map]
* appC (NCTC10437_02677): cytochrome bd ubiquinol oxidase subunit I [K00425; EC 7.1.1.7]
* cydB (NCTC10437_02676): cytochrome d ubiquinol oxidase subunit II [K00426; EC 7.1.1.7]
* ppk (NCTC10437_01992): polyphosphate kinase 1 [K00937; EC 2.7.4.1]
* ppa (NCTC10437_05137): inorganic diphosphatase [K01507; EC 3.6.1.1]
* atpB (NCTC10437_04074): F-type H+-transporting ATPase subunit a [K02108]
* atpFH (NCTC10437_04071): F-type H+-transporting ATPase subunit b [K02109, K02113]
* atpF (NCTC10437_04072): F-type H+-transporting ATPase subunit b [K02109]
* atpE (NCTC10437_04073): F-type H+-transporting ATPase subunit c [K02110]
* atpA (NCTC10437_04070): ATP synthase F1 subcomplex alpha subunit [K02111; EC 7.1.2.2, 7.2.2.1]
* atpD (NCTC10437_04068): ATP synthase F1 subunit beta [K02112; EC 7.1.2.2, 7.2.2.1]
* atpC (NCTC10437_04067): F-type H+-transporting ATPase subunit epsilon [K02114]
* atpG (NCTC10437_04069): F-type H+-transporting ATPase subunit gamma [K02115]
* ctaB (NCTC10437_02554): protoheme IX farnesyltransferase [K02257; EC 2.5.1.141]
* ctaA (NCTC10437_02559): uncharacterized protein required for cytochrome oxidase assembly [K02259; EC 1.17.99.9]
* ctaD_1 (NCTC10437_01934): cytochrome c oxidase, subunit I [K02274; EC 7.1.1.9]
* ctaD_2 (NCTC10437_05365): cytochrome c oxidase, subunit I [K02274; EC 7.1.1.9]
* ctaC (NCTC10437_03450): cytochrome c oxidase subunit II [K02275; EC 7.1.1.9]
* ctaE_1 (NCTC10437_03443): cytochrome c oxidase subunit III [K02276; EC 7.1.1.9]
* ndh_1 (NCTC10437_02760): FAD-dependent pyridine nucleotide-disulfide oxidoreductase [K03885; EC 1.6.5.9]
* ndh_2 (NCTC10437_02818): FAD-dependent pyridine nucleotide-disulfide oxidoreductase [K03885; EC 1.6.5.9]
* NCTC10437_02976: FAD-dependent pyridine nucleotide-disulfide oxidoreductase [K03885; EC 1.6.5.9]
* ndh_3 (NCTC10437_04526): FAD-dependent pyridine nucleotide-disulfide oxidoreductase [K03885; EC 1.6.5.9]
* qcrC (NCTC10437_03444): cytochrome c, mono- and diheme variants family [K03889; EC 7.1.1.8]
* aioB (NCTC10437_03445): Rieske (2Fe-2S) domain-containing protein [K03890; EC 7.1.1.8]
* petB (NCTC10437_03446): cytochrome b/b6 domain-containing protein [K03891; EC 7.1.1.8]
* NCTC10437_00631: polyphosphate kinase 2, PA0141 family [K22468; EC 2.7.4.34]
* pvdS (NCTC10437_01469): transcriptional regulator PVDS (RNA polymerase sigma factor) [K22468; EC 2.7.4.34]
* ctaF (NCTC10437_03449): Cytochrome c oxidase subunit IV [K27109; EC 7.1.1.9]

[Modules complete in this genome]
* NADH:quinone oxidoreductase, prokaryotes (M00144)
* Succinate dehydrogenase, prokaryotes (M00149)
* Cytochrome bc1 complex respiratory unit (M00151)
* Cytochrome c oxidase, prokaryotes (M00155)
* F-type ATPase, prokaryotes and chloroplasts (M00157)
